A KEGG organism pathway
Organism: Kwoniella mangroviensis (Eukaryotes > Fungi > Basidiomycetes > Tremellomycetes)
Derived from the reference map by orthology, which does not show that the pathway is active here.

Reaction sequence 1
(1) Pyruvate + Thiamin diphosphate => 2-(alpha-Hydroxyethyl)thiamine diphosphate. Pyruvate + Thiamin diphosphate <=> 2-(alpha-Hydroxyethyl)thiamine diphosphate + CO2 (R00014, EC 1.2.4.1). Catalysed by pyruvate dehydrogenase E1 component subunit alpha: I203_107795 (30168130); pyruvate dehydrogenase E1 component subunit beta: I203_102615 (30163411).
(2) 2-(alpha-Hydroxyethyl)thiamine diphosphate + Enzyme N6-(lipoyl)lysine <=> [Dihydrolipoyllysine-residue acetyltransferase] S-acetyldihydrolipoyllysine + Thiamin diphosphate (R03270, EC 1.2.4.1). Catalysed by pyruvate dehydrogenase E1 component subunit alpha: I203_107795; pyruvate dehydrogenase E1 component subunit beta: I203_102615.
(3) [Dihydrolipoyllysine-residue acetyltransferase] S-acetyldihydrolipoyllysine => Acetyl-CoA + Enzyme N6-(dihydrolipoyl)lysine. Acetyl-CoA + Enzyme N6-(dihydrolipoyl)lysine <=> CoA + [Dihydrolipoyllysine-residue acetyltransferase] S-acetyldihydrolipoyllysine (R02569, EC 2.3.1.12). Catalysed by pyruvate dehydrogenase E2 component (dihydrolipoyllysine-residue acetyltransferase): I203_102400 (30166334).
  Alternative to steps 1-3: Pyruvate => Acetyl-CoA. Pyruvate + CoA + NAD+ <=> Acetyl-CoA + CO2 + NADH + H+ (R00209, EC 1.2.1.104). Catalysed by pyruvate dehydrogenase E1 component subunit alpha: I203_107795; pyruvate dehydrogenase E1 component subunit beta: I203_102615; dihydrolipoyl dehydrogenase: I203_107498 (30162063); pyruvate dehydrogenase E2 component (dihydrolipoyllysine-residue acetyltransferase): I203_102400.
(4) Enzyme N6-(dihydrolipoyl)lysine <=> Enzyme N6-(lipoyl)lysine. Enzyme N6-(dihydrolipoyl)lysine + NAD+ <=> Enzyme N6-(lipoyl)lysine + NADH + H+ (R07618, EC 1.8.1.4). Catalysed by dihydrolipoyl dehydrogenase: I203_107498.

Reaction sequence 2
(1) Glycine + Lipoylprotein <=> [Protein]-S8-aminomethyldihydrolipoyllysine + CO2 (R03425, EC 1.4.4.2). Catalysed by glycine cleavage system P protein (glycine dehydrogenase): I203_101257 (30162706).
(2) [Protein]-S8-aminomethyldihydrolipoyllysine + Tetrahydrofolate <=> Dihydrolipoylprotein + 5,10-Methylenetetrahydrofolate + Ammonia (R04125, EC 2.1.2.10). Catalysed by glycine cleavage system T protein (aminomethyltransferase): I203_106351 (30167441).
(3) Dihydrolipoylprotein <=> Lipoylprotein. Dihydrolipoylprotein + NAD+ <=> Lipoylprotein + NADH + H+ (R03815, EC 1.8.1.4). Catalysed by dihydrolipoyl dehydrogenase: I203_107498.
(4) From the substrate of step 2: Glycine + Tetrahydrofolate => Ammonia + 5,10-Methylenetetrahydrofolate. Glycine + Tetrahydrofolate + NAD+ <=> 5,10-Methylenetetrahydrofolate + Ammonia + CO2 + NADH + H+ (R01221, EC 1.4.1.27). Catalysed by glycine cleavage system P protein (glycine dehydrogenase): I203_101257; dihydrolipoyl dehydrogenase: I203_107498; glycine cleavage system T protein (aminomethyltransferase): I203_106351; glycine cleavage system H protein: I203_101732 (30167111).

Reaction sequence 3
(1) Octanoyl-[acp] => [Glycine cleavage system H]-N6-octanoyl-L-lysine. Octanoyl-[acp] + Glycine cleavage system H <=> [Glycine cleavage system H]-N6-octanoyl-L-lysine + Acyl-carrier protein (R12428, EC 2.3.1.181). Catalysed by lipoyl(octanoyl) transferase 2: I203_104955 (30159914).
(2) [Glycine cleavage system H]-N6-octanoyl-L-lysine => Dihydrolipoylprotein. [Glycine cleavage system H]-N6-octanoyl-L-lysine + [Fe-S] cluster scaffold protein carrying a [4Fe-4S]2+ cluster + 2 S-Adenosyl-L-methionine + 2 Reduced [2Fe-2S] ferredoxin + 8 H+ <=> Dihydrolipoylprotein + [Fe-S] cluster scaffold protein + 2 Hydrogen sulfide + 4 Fe2+ + 2 L-Methionine + 2 5'-Deoxyadenosine + 2 Oxidized [2Fe-2S] ferredoxin (R12424, EC 2.8.1.8). Catalysed by lipoyl synthase: I203_103946 (30166066).

Further reactions
  [Lipoyl-carrier protein E2]-N6-octanoyl-L-lysine => Enzyme N6-(dihydrolipoyl)lysine. [Lipoyl-carrier protein E2]-N6-octanoyl-L-lysine + [Fe-S] cluster scaffold protein carrying a [4Fe-4S]2+ cluster + 2 S-Adenosyl-L-methionine + 2 Reduced [2Fe-2S] ferredoxin + 8 H+ <=> Enzyme N6-(dihydrolipoyl)lysine + [Fe-S] cluster scaffold protein + 2 Hydrogen sulfide + 4 Fe2+ + 2 L-Methionine + 2 5'-Deoxyadenosine + 2 Oxidized [2Fe-2S] ferredoxin (R12423, EC 2.8.1.8). Catalysed by lipoyl synthase: I203_103946.
  Links Enzyme N6-(dihydrolipoyl)lysine + 2-Methylpropanoyl-CoA and [Dihydrolipoyllysine-residue (2-methylpropanoyl)transferase] S-(2-methylpropanoyl)dihydrolipoyllysine. 2-Methylpropanoyl-CoA + Enzyme N6-(dihydrolipoyl)lysine <=> CoA + [Dihydrolipoyllysine-residue (2-methylpropanoyl)transferase] S-(2-methylpropanoyl)dihydrolipoyllysine (R02662, EC 2.3.1.168). Catalysed by 2-oxoisovalerate dehydrogenase E2 component (dihydrolipoyl transacylase): I203_105538 (30161161).
  Links Enzyme N6-(dihydrolipoyl)lysine + (S)-2-Methylbutanoyl-CoA and [Dihydrolipoyllysine-residue (2-methylpropanoyl)transferase] S-(2-methylbutanoyl)dihydrolipoyllysine. (S)-2-Methylbutanoyl-CoA + Enzyme N6-(dihydrolipoyl)lysine <=> CoA + [Dihydrolipoyllysine-residue (2-methylpropanoyl)transferase] S-(2-methylbutanoyl)dihydrolipoyllysine (R03174, EC 2.3.1.168). Catalysed by 2-oxoisovalerate dehydrogenase E2 component (dihydrolipoyl transacylase): I203_105538.
  Links Enzyme N6-(dihydrolipoyl)lysine + 3-Methylbutanoyl-CoA and [Dihydrolipoyllysine-residue (2-methylpropanoyl)transferase] S-(3-methylbutanoyl)dihydrolipoyllysine. 3-Methylbutanoyl-CoA + Enzyme N6-(dihydrolipoyl)lysine <=> CoA + [Dihydrolipoyllysine-residue (2-methylpropanoyl)transferase] S-(3-methylbutanoyl)dihydrolipoyllysine (R04097, EC 2.3.1.168). Catalysed by 2-oxoisovalerate dehydrogenase E2 component (dihydrolipoyl transacylase): I203_105538.
  2-Oxoglutarate + Thiamin diphosphate => 3-Carboxy-1-hydroxypropyl-ThPP. 2-Oxoglutarate + Thiamin diphosphate <=> 3-Carboxy-1-hydroxypropyl-ThPP + CO2 (R00621, EC 1.2.4.2). Catalysed by 2-oxoglutarate dehydrogenase E1 component: I203_108073 (30164780).
  3-Carboxy-1-hydroxypropyl-ThPP + Enzyme N6-(lipoyl)lysine <=> [Dihydrolipoyllysine-residue succinyltransferase] S-succinyldihydrolipoyllysine + Thiamin diphosphate (R03316, EC 1.2.4.2). Catalysed by 2-oxoglutarate dehydrogenase E1 component: I203_108073.
  Links Thiamin diphosphate + 3-Methyl-2-oxobutanoic acid and 2-Methyl-1-hydroxypropyl-ThPP. 3-Methyl-2-oxobutanoic acid + Thiamin diphosphate <=> 2-Methyl-1-hydroxypropyl-ThPP + CO2 (R07599, EC 1.2.4.4). Catalysed by 2-oxoisovalerate dehydrogenase E1 component subunit alpha: I203_102559 (30163357); 2-oxoisovalerate dehydrogenase E1 component subunit beta: I203_103944 (30166064).
  Links 2-Methyl-1-hydroxypropyl-ThPP + Enzyme N6-(lipoyl)lysine and Thiamin diphosphate + [Dihydrolipoyllysine-residue (2-methylpropanoyl)transferase] S-(2-methylpropanoyl)dihydrolipoyllysine. 2-Methyl-1-hydroxypropyl-ThPP + Enzyme N6-(lipoyl)lysine <=> [Dihydrolipoyllysine-residue (2-methylpropanoyl)transferase] S-(2-methylpropanoyl)dihydrolipoyllysine + Thiamin diphosphate (R07600, EC 1.2.4.4). Catalysed by 2-oxoisovalerate dehydrogenase E1 component subunit alpha: I203_102559; 2-oxoisovalerate dehydrogenase E1 component subunit beta: I203_103944.
  Links Thiamin diphosphate + 4-Methyl-2-oxopentanoate and 3-Methyl-1-hydroxybutyl-ThPP. 4-Methyl-2-oxopentanoate + Thiamin diphosphate <=> 3-Methyl-1-hydroxybutyl-ThPP + CO2 (R07601, EC 1.2.4.4). Catalysed by 2-oxoisovalerate dehydrogenase E1 component subunit alpha: I203_102559; 2-oxoisovalerate dehydrogenase E1 component subunit beta: I203_103944.
  Links 3-Methyl-1-hydroxybutyl-ThPP + Enzyme N6-(lipoyl)lysine and Thiamin diphosphate + [Dihydrolipoyllysine-residue (2-methylpropanoyl)transferase] S-(3-methylbutanoyl)dihydrolipoyllysine. 3-Methyl-1-hydroxybutyl-ThPP + Enzyme N6-(lipoyl)lysine <=> [Dihydrolipoyllysine-residue (2-methylpropanoyl)transferase] S-(3-methylbutanoyl)dihydrolipoyllysine + Thiamin diphosphate (R07602, EC 1.2.4.4). Catalysed by 2-oxoisovalerate dehydrogenase E1 component subunit alpha: I203_102559; 2-oxoisovalerate dehydrogenase E1 component subunit beta: I203_103944.
  Links Thiamin diphosphate + (S)-3-Methyl-2-oxopentanoic acid and 2-Methyl-1-hydroxybutyl-ThPP. (S)-3-Methyl-2-oxopentanoic acid + Thiamin diphosphate <=> 2-Methyl-1-hydroxybutyl-ThPP + CO2 (R07603, EC 1.2.4.4). Catalysed by 2-oxoisovalerate dehydrogenase E1 component subunit alpha: I203_102559; 2-oxoisovalerate dehydrogenase E1 component subunit beta: I203_103944.
  Links 2-Methyl-1-hydroxybutyl-ThPP + Enzyme N6-(lipoyl)lysine and Thiamin diphosphate + [Dihydrolipoyllysine-residue (2-methylpropanoyl)transferase] S-(2-methylbutanoyl)dihydrolipoyllysine. 2-Methyl-1-hydroxybutyl-ThPP + Enzyme N6-(lipoyl)lysine <=> [Dihydrolipoyllysine-residue (2-methylpropanoyl)transferase] S-(2-methylbutanoyl)dihydrolipoyllysine + Thiamin diphosphate (R07604, EC 1.2.4.4). Catalysed by 2-oxoisovalerate dehydrogenase E1 component subunit alpha: I203_102559; 2-oxoisovalerate dehydrogenase E1 component subunit beta: I203_103944.
  Thiamin diphosphate + 2-Oxoadipate => 4-Carboxy-1-hydroxybutyryl-ThPP. 2-Oxoadipate + Thiamin diphosphate <=> 4-Carboxy-1-hydroxybutyryl-ThPP + CO2 (R13166, EC 1.2.4.-). Catalysed by 2-oxoadipate dehydrogenase E1 component: I203_101150 (30162598).
  4-Carboxy-1-hydroxybutyryl-ThPP + Enzyme N6-(lipoyl)lysine <=> [Dihydrolipoyllysine-residue succinyltransferase] S-glutaryldihydrolipoyllysine + Thiamin diphosphate (R13167, EC 1.2.4.-). Catalysed by 2-oxoadipate dehydrogenase E1 component: I203_101150.
  [Dihydrolipoyllysine-residue succinyltransferase] S-glutaryldihydrolipoyllysine => Enzyme N6-(dihydrolipoyl)lysine + Glutaryl-CoA. Glutaryl-CoA + Enzyme N6-(dihydrolipoyl)lysine <=> CoA + [Dihydrolipoyllysine-residue succinyltransferase] S-glutaryldihydrolipoyllysine (R02571, EC 2.3.1.61). Catalysed by 2-oxoglutarate dehydrogenase E2 component (dihydrolipoamide succinyltransferase): I203_107981 (30164688).
  [Dihydrolipoyllysine-residue succinyltransferase] S-succinyldihydrolipoyllysine => Succinyl-CoA + Enzyme N6-(dihydrolipoyl)lysine. Succinyl-CoA + Enzyme N6-(dihydrolipoyl)lysine <=> CoA + [Dihydrolipoyllysine-residue succinyltransferase] S-succinyldihydrolipoyllysine (R02570, EC 2.3.1.61). Catalysed by 2-oxoglutarate dehydrogenase E2 component (dihydrolipoamide succinyltransferase): I203_107981.
  (R)-Lipoate => Lipoyl-AMP. ATP + (R)-Lipoate <=> Diphosphate + Lipoyl-AMP (R07770, EC 6.3.1.20). Catalysed by lipoate---protein ligase: I203_108057 (30164764).
  Octanoic acid => [Lipoyl-carrier protein E2]-N6-octanoyl-L-lysine. ATP + Octanoic acid + Lipoyl-carrier protein E2 <=> [Lipoyl-carrier protein E2]-N6-octanoyl-L-lysine + AMP + Diphosphate (R12429, EC 6.3.1.20). Catalysed by lipoate---protein ligase: I203_108057.
  (R)-Lipoate => Lipoylprotein. ATP + (R)-Lipoate + Glycine cleavage system H <=> Lipoylprotein + AMP + Diphosphate (R12433, EC 6.3.1.20). Catalysed by lipoate---protein ligase: I203_108057.
  Dihydrolipoate => Dihydrolipoyl-AMP. ATP + Dihydrolipoate <=> Dihydrolipoyl-AMP + Diphosphate (R12434). Catalysed by lipoate---protein ligase: I203_108057.
  (R)-Lipoate => Enzyme N6-(lipoyl)lysine. ATP + (R)-Lipoate + Lipoyl-carrier protein E2 <=> Enzyme N6-(lipoyl)lysine + AMP + Diphosphate (R12449, EC 6.3.1.20). Catalysed by lipoate---protein ligase: I203_108057.

The pathway described above: Lipoic acid metabolism - Kwoniella mangroviensis
KEGG pathway kmg00785
Class: Metabolism > Metabolism of cofactors and vitamins

Modules complete in this genome
  Glycine cleavage system (M00621)
  Pyruvate oxidation, pyruvate => acetyl-CoA (M00307)
  Lipoic acid biosynthesis, eukaryotes, octanoyl-ACP => dihydrolipoyl-H (M00882)
